Pathway: Ascorbate and aldarate metabolism - Postia placenta
KEGG pathway ppl00053
Organism: Postia placenta (Eukaryotes > Fungi > Basidiomycetes > Agaricomycetes)
The steps and any description are KEGG's general ones. This genome's genes are matched to them by orthology.
Only part of this genome's gene assignments is listed here.
Class: Metabolism > Carbohydrate metabolism

## Reactions
- D-Glucuronate <=> L-Gulonate. L-Gulonate + NADP+ <=> D-Glucuronate + NADPH + H+ (R01481, EC 1.1.1.2). Catalysed by alcohol dehydrogenase (NADP+): POSPLDRAFT_106595, POSPLDRAFT_88715, POSPLDRAFT_89504.
- L-Gulonate <=> L-Gulono-1,4-lactone. L-Gulono-1,4-lactone + H2O <=> L-Gulonate (R02933, EC 3.1.1.17). Catalysed by gluconolactonase: POSPLDRAFT_107554.
- D-Glucuronolactone <=> D-Glucarate. D-Glucuronolactone + NAD+ + 2 H2O <=> D-Glucarate + NADH + H+ (R02957, EC 1.2.1.3). Catalysed by aldehyde dehydrogenase (NAD+): POSPLDRAFT_22241.
- 2,5-Dioxopentanoate <=> 2-Oxoglutarate. 2,5-Dioxopentanoate + NADP+ + H2O <=> 2-Oxoglutarate + NADPH + H+ (R00264, EC 1.2.1.3). Catalysed by aldehyde dehydrogenase (NAD+): POSPLDRAFT_22241.
- D-Arabinose <=> D-Arabinono-1,4-lactone. D-Arabinose + NAD+ <=> D-Arabinono-1,4-lactone + NADH + H+ (R01574, EC 1.1.1.116). Catalysed by D-arabinose 1-dehydrogenase: POSPLDRAFT_93457.
